# Bostr.6251s0160 targets

Organism: Boechera stricta
Source: PlantRegMap
Method: promoter scan with the factor's binding motif, no further support

Genes with the motif in their promoter (478):
Bostr.10089s0031, Bostr.15654s0023, Bostr.14547s0004, Bostr.25463s0054, Bostr.20129s0084, Bostr.12659s0144, Bostr.26833s0479, Bostr.6864s0216, Bostr.0568s0503, Bostr.28625s0245, Bostr.23794s0719, Bostr.26833s0431, Bostr.7867s1163, Bostr.30275s0126, Bostr.18351s0028, Bostr.2983s0177, Bostr.26833s0558, Bostr.29827s0292, Bostr.13158s0089, Bostr.26833s0725, Bostr.5022s0020, Bostr.26833s0362, Bostr.25993s0481, Bostr.12948s0001, Bostr.6758s0044,
Bostr.20055s0021, Bostr.22157s0053, Bostr.10040s0266, Bostr.5022s0042, Bostr.18473s0008, Bostr.25219s0315, Bostr.22252s0258, Bostr.22252s0235, Bostr.7305s0016, Bostr.25993s0283, Bostr.7867s1347, Bostr.20129s0004, Bostr.13129s0151, Bostr.3640s0045, Bostr.1774s0005, Bostr.0597s0034, Bostr.26833s0522, Bostr.13671s0315, Bostr.11793s0002, Bostr.19424s1086, Bostr.29223s0208, Bostr.22157s0019, Bostr.7867s0221, Bostr.7867s0012, Bostr.22157s0079,
Bostr.20505s0131, Bostr.7867s1597, Bostr.22252s0283, Bostr.25849s0012, Bostr.13671s0460, Bostr.26833s0822, Bostr.20129s0515, Bostr.11568s0021, Bostr.10689s0108, Bostr.7200s0079, Bostr.6864s0009, Bostr.13671s0035, Bostr.7867s0805, Bostr.10689s0114, Bostr.26326s0127, Bostr.0556s0413, Bostr.15774s0301, Bostr.0597s0033, Bostr.26833s0898, Bostr.7867s0340, Bostr.13158s0281, Bostr.19424s0050, Bostr.26833s0836, Bostr.26833s0950, Bostr.10040s0023,
Bostr.21554s0009, Bostr.1040s0028, Bostr.0568s0059, Bostr.25463s0178, Bostr.25570s0024, Bostr.12302s0040, Bostr.12659s0364, Bostr.10689s0037, Bostr.10040s0050, Bostr.0556s0082, Bostr.4825s0003, Bostr.0568s0450, Bostr.20012s0002, Bostr.13158s0195, Bostr.7867s0534, Bostr.13671s0185, Bostr.28625s0094, Bostr.12845s0001, Bostr.25993s0017, Bostr.3359s0054, Bostr.0697s0021, Bostr.0124s0064, Bostr.2570s0016, Bostr.19424s0183, Bostr.26833s0140,
Bostr.25542s0134, Bostr.10040s0267, Bostr.26833s0376, Bostr.26527s0452, Bostr.0568s0337, Bostr.22252s0074, Bostr.25219s0469, Bostr.3359s0084, Bostr.19424s0145, Bostr.29223s0214, Bostr.14419s0073, Bostr.0556s0212, Bostr.22157s0043, Bostr.28625s0215, Bostr.15774s0309, Bostr.10040s0041, Bostr.0568s0012, Bostr.1460s0061, Bostr.25219s0084, Bostr.1460s0208, Bostr.26527s0391, Bostr.12645s0023, Bostr.10199s0049, Bostr.9345s0031, Bostr.22157s0035,
Bostr.18473s0172, Bostr.3288s0150, Bostr.24513s0065, Bostr.23794s0722, Bostr.26326s0132, Bostr.25219s0569, Bostr.0556s0673, Bostr.10273s0181, Bostr.12645s0009, Bostr.26527s0115, Bostr.26833s0735, Bostr.22157s0174, Bostr.0597s0032, Bostr.28252s0001, Bostr.7200s0059, Bostr.18473s0007, Bostr.13404s0016, Bostr.2128s0061, Bostr.7867s0513, Bostr.2902s0347, Bostr.3288s0008, Bostr.2021s0116, Bostr.25993s0023, Bostr.5763s0050, Bostr.2902s0127,
Bostr.20903s0156, Bostr.4982s0002, Bostr.18351s0107, Bostr.13083s0019, Bostr.19424s0678, Bostr.13671s0411, Bostr.0556s0363, Bostr.17016s0001, Bostr.12659s0105, Bostr.22252s0073, Bostr.11793s0117, Bostr.7867s0063, Bostr.25219s0029, Bostr.13158s0280, Bostr.18351s0037, Bostr.30275s0462, Bostr.7128s0492, Bostr.19424s0352, Bostr.2902s0372, Bostr.7128s0498, Bostr.29044s0027, Bostr.15697s0417, Bostr.26959s0394, Bostr.26527s0265, Bostr.29246s0009,
Bostr.3053s0007, Bostr.2128s0121, Bostr.13158s0143, Bostr.10199s0052, Bostr.2902s0092, Bostr.7867s1225, Bostr.3288s0183, Bostr.25219s0030, Bostr.25219s0157, Bostr.23794s0580, Bostr.28883s0001, Bostr.26833s0969, Bostr.10689s0017, Bostr.10040s0259, Bostr.5763s0073, Bostr.8169s0032, Bostr.15697s0285, Bostr.0556s0389, Bostr.7867s0671, Bostr.15697s0413, Bostr.13175s0053, Bostr.4982s0001, Bostr.15654s0092, Bostr.10199s0099, Bostr.10199s0133,
Bostr.25542s0141, Bostr.0568s0088, Bostr.10273s0144, Bostr.7867s0780, Bostr.7128s0035, Bostr.19424s0982, Bostr.23794s0418, Bostr.7867s1188, Bostr.18473s0392, Bostr.18473s0129, Bostr.7128s0493, Bostr.9638s0065, Bostr.7200s0056, Bostr.8819s0138, Bostr.30275s0035, Bostr.28625s0246, Bostr.3288s0149, Bostr.7867s1363, Bostr.7867s1608, Bostr.7200s0044, Bostr.25542s0227, Bostr.7128s0228, Bostr.29827s0139, Bostr.24399s0027, Bostr.23794s0561,
Bostr.26833s0234, Bostr.0697s0091, Bostr.12722s0028, Bostr.3279s0012, Bostr.25219s0458, Bostr.28625s0008, Bostr.26833s0786, Bostr.25993s0093, Bostr.7128s0227, Bostr.0697s0100, Bostr.19424s0275, Bostr.23794s0392, Bostr.30057s0029, Bostr.15774s0128, Bostr.23794s0163, Bostr.7128s0311, Bostr.2570s0337, Bostr.13671s0221, Bostr.27895s0118, Bostr.7128s0572, Bostr.26833s0156, Bostr.5022s0055, Bostr.7867s1504, Bostr.0556s0702, Bostr.25463s0365,
Bostr.13158s0090, Bostr.10040s0077, Bostr.20129s0003, Bostr.0837s0001, Bostr.26833s0411, Bostr.10689s0089, Bostr.2570s0005, Bostr.25463s0429, Bostr.29044s0024, Bostr.25219s0519, Bostr.7867s0765, Bostr.27991s0111, Bostr.17775s0024, Bostr.25463s0057, Bostr.26833s0094, Bostr.13671s0362, Bostr.7867s0747, Bostr.10040s0237, Bostr.7867s0520, Bostr.0556s0408, Bostr.0556s0510, Bostr.0556s0208, Bostr.26959s0021, Bostr.6864s0140, Bostr.26833s0415,
Bostr.4825s0016, Bostr.10058s0052, Bostr.24399s0066, Bostr.19424s0051, Bostr.25219s0211, Bostr.6251s0121, Bostr.30057s0094, Bostr.18351s0309, Bostr.10273s0387, Bostr.26959s0360, Bostr.4450s0001, Bostr.21713s0001, Bostr.29827s0278, Bostr.0697s0101, Bostr.25463s0188, Bostr.24513s0147, Bostr.26833s0594, Bostr.26326s0085, Bostr.3148s0208, Bostr.25219s0552, Bostr.26959s0331, Bostr.10689s0103, Bostr.20129s0255, Bostr.0556s0722, Bostr.13175s0104,
Bostr.23794s0303, Bostr.13158s0070, Bostr.19424s0536, Bostr.11387s0001, Bostr.23208s0001, Bostr.1421s0002, Bostr.20055s0022, Bostr.19427s0047, Bostr.12659s0263, Bostr.7128s0499, Bostr.10040s0042, Bostr.8169s0022, Bostr.23794s0582, Bostr.0568s0493, Bostr.15860s0006, Bostr.25219s0122, Bostr.30275s0365, Bostr.7867s1436, Bostr.20055s0077, Bostr.1460s0057, Bostr.29223s0202, Bostr.2392s0062, Bostr.8819s0108, Bostr.11793s0109, Bostr.25463s0099,
Bostr.7200s0159, Bostr.28625s0073, Bostr.23794s0613, Bostr.10273s0420, Bostr.26326s0144, Bostr.3751s0020, Bostr.19424s0628, Bostr.7867s0778, Bostr.20505s0150, Bostr.7867s0822, Bostr.3640s0047, Bostr.12659s0118, Bostr.7867s1364, Bostr.19424s0585, Bostr.18351s0411, Bostr.10273s0383, Bostr.26959s0264, Bostr.13175s0067, Bostr.29514s0041, Bostr.26833s0654, Bostr.4825s0021, Bostr.7867s0013, Bostr.12659s0207, Bostr.15733s0001, Bostr.26959s0127,
Bostr.0556s0176, Bostr.15697s0447, Bostr.12302s0098, Bostr.0556s0122, Bostr.7867s1226, Bostr.2902s0076, Bostr.19424s0635, Bostr.27895s0111, Bostr.15697s0198, Bostr.19424s0498, Bostr.2392s0001, Bostr.19424s0642, Bostr.24513s0022, Bostr.13158s0333, Bostr.18351s0186, Bostr.26833s0222, Bostr.29827s0159, Bostr.7867s1123, Bostr.0556s0140, Bostr.26527s0269, Bostr.2128s0034, Bostr.22252s0138, Bostr.15697s0421, Bostr.30275s0050, Bostr.4824s0006,
Bostr.7903s0050, Bostr.14419s0057, Bostr.0597s0165, Bostr.26959s0206, Bostr.2570s0308, Bostr.7867s0323, Bostr.25542s0152, Bostr.7867s1633, Bostr.22252s0245, Bostr.30275s0382, Bostr.17775s0005, Bostr.29514s0042, Bostr.26675s0413, Bostr.29514s0032, Bostr.19424s0737, Bostr.12302s0024, Bostr.7128s0209, Bostr.18351s0200, Bostr.0697s0040, Bostr.6864s0139, Bostr.29514s0024, Bostr.25993s0011, Bostr.18473s0340, Bostr.17016s0015, Bostr.27991s0032,
Bostr.25542s0143, Bostr.18351s0216, Bostr.10273s0376, Bostr.13158s0234, Bostr.0556s0012, Bostr.13158s0063, Bostr.29044s0036, Bostr.28625s0037, Bostr.10199s0065, Bostr.7128s0480, Bostr.12302s0153, Bostr.25494s0023, Bostr.10040s0054, Bostr.17775s0007, Bostr.0597s0138, Bostr.2570s0306, Bostr.7867s0779, Bostr.10689s0024, Bostr.13129s0456, Bostr.13671s0410, Bostr.7128s0623, Bostr.10089s0025, Bostr.26833s0038, Bostr.10058s0018, Bostr.2570s0092,
Bostr.28625s0214, Bostr.23794s0356, Bostr.13129s0485, Bostr.5022s0067, Bostr.26959s0414, Bostr.12659s0143, Bostr.13404s0026, Bostr.29827s0287, Bostr.30275s0054, Bostr.26527s0448, Bostr.10371s0004, Bostr.9600s0026, Bostr.15774s0294, Bostr.0568s0357, Bostr.8819s0026, Bostr.13404s0011, Bostr.0697s0045, Bostr.26959s0026, Bostr.29827s0237, Bostr.7305s0017, Bostr.25463s0003, Bostr.26675s0267, Bostr.18351s0203, Bostr.18351s0138, Bostr.0697s0050,
Bostr.1040s0079, Bostr.13129s0156, Bostr.29246s0006, Bostr.12302s0086, Bostr.6864s0203, Bostr.5224s0003, Bostr.18351s0235, Bostr.4824s0068, Bostr.19424s1015, Bostr.24399s0058, Bostr.22252s0072, Bostr.7867s0575, Bostr.7128s0343, Bostr.13129s0447, Bostr.20129s0071, Bostr.2983s0219, Bostr.25463s0184, Bostr.26833s0245, Bostr.29246s0037, Bostr.19046s0020, Bostr.1040s0064, Bostr.7867s1122, Bostr.2570s0174, Bostr.10040s0069, Bostr.25993s0022,
Bostr.26527s0008, Bostr.0124s0113, Bostr.25219s0007
